Isopentenyl diphosphate biosynthesis via DXP pathway in Thermotoga petrophila RKU-1

Class: Isoprenoid biosynthesis. Proteins placed by automatic annotation (unreviewed entries).

Sub-pathway: isopentenyl diphosphate from 1-deoxy-D-xylulose 5-phosphate
Step 4 of 6: 2-C-methyl-D-erythritol 2,4-cyclodiphosphate synthase (EC 4.6.1.12). Genes: ispF (Tpet_0283, A5IJD9)
  4-CDP-2-C-methyl-D-erythritol 2-phosphate = 2-C-methyl-D-erythritol 2,4-cyclic diphosphate + CMP [RHEA:23864]
